One subsystem of EMBL GEMs Sedimentitalea nanhaiensis DSM 24252, a genome-scale metabolic model of Sedimentitalea nanhaiensis DSM 24252: 9 reactions and 13 genes.
The model file names no subsystems; reactions are grouped by the subsystem or pathway that their identifiers have in BiGG, VMH, KEGG or MetaCyc, so a group may be only a fragment of its pathway.

reaction | equation | compartment | EC | gene rule | PMID
Alanyl aminopeptidase (cys-gly) | Cys-Gly + H2O → L-Cysteine + Glycine | cytosol | 3.4.13.18 | WP_027260831.1 or WP_027262826.1 or WP_027263748.1 | -
Cysteine synthase  Thiosulfate | O-Acetyl-L-serine + Reduced thioredoxin + Thiosulfate ⇌ Acetate + L-Cysteine + H+ + Sulfite + Oxidized thioredoxin | cytosol | 2.5.1.47, 2.5.1.49, 4.2.99.8 | WP_027262551.1 | -
Sulfite reductase  NADPH2 | 5 H+ + 3 NADPH + Sulfite → 3 H2O + Hydrogen sulfide + 3 NADP+ | cytosol | 1.8.1.2 | WP_027260370.1 | -
Cysteine synthase | O-Acetyl-L-serine + Hydrogen sulfide → Acetate + L-Cysteine + H+ | cytosol | 2.5.1.65 | WP_027260968.1 or WP_027261263.1 or WP_027262551.1 or WP_027263028.1 | -
Cysteine synthase | O-Acetyl-L-serine + Hydrogen sulfide → Acetate + L-Cysteine | cytosol | 2.5.1.47, 2.5.1.65 | WP_027262551.1 | -
3',5'-bisphosphate nucleotidase | H2O + Adenosine 3',5'-bisphosphate → AMP + Phosphate | cytosol | 3.1.3.7 | WP_027262686.1 | -
Sulfate adenyltransferase | ATP + GTP + H2O + Sulfate → Adenosine 5'-phosphosulfate + GDP + Phosphate + Diphosphate | cytosol | 2.7.7.4 | WP_027261828.1 | -
Serine O-acetyltransferase | Acetyl-CoA + L-Serine ⇌ O-Acetyl-L-serine + CoA | cytosol | 2.3.1.30 | WP_027260759.1 or WP_081710385.1 | -
O-acetyl-L-serine sulfhydrylase | O-Acetyl-L-serine + Thiosulfate → Acetate + S-Sulfo-L-cysteine | cytosol | 2.5.1.47 | WP_027262551.1 or WP_051372632.1 | -

Genes: WP_027262551.1, WP_027260831.1, WP_027262826.1, WP_027263748.1, WP_027262686.1, WP_027260968.1, WP_027261263.1, WP_027263028.1, WP_027261828.1, WP_027260759.1, WP_081710385.1, WP_051372632.1, WP_027260370.1

Subsystem: Cysteine Metabolism